A KEGG organism pathway
Organism: Microchaete diplosiphon (Prokaryotes > Bacteria > Cyanobacteriota > Microchaete)
Genes are placed on KEGG's reference pathway by orthology. The organism may not use every step.
Only part of this genome's gene assignments is listed here.

## Reaction sequence 1
1) L-Glutamate => L-Glutamyl 5-phosphate. ATP + L-Glutamate <=> ADP + L-Glutamyl 5-phosphate (R00239, EC 2.7.2.11). Catalysed by glutamate 5-kinase: NIES3275_29770.
2) L-Glutamyl 5-phosphate => L-Glutamate 5-semialdehyde. L-Glutamate 5-semialdehyde + Orthophosphate + NADP+ <=> L-Glutamyl 5-phosphate + NADPH + H+ (R03313, EC 1.2.1.41). Catalysed by glutamate-5-semialdehyde dehydrogenase: NIES3275_25130, NIES3275_51860.
3) L-Glutamate 5-semialdehyde <=> (S)-1-Pyrroline-5-carboxylate. L-Glutamate 5-semialdehyde <=> (S)-1-Pyrroline-5-carboxylate + H2O (R03314). Non-enzymatic.
4) (S)-1-Pyrroline-5-carboxylate <=> L-Proline. L-Proline + NADP+ <=> (S)-1-Pyrroline-5-carboxylate + NADPH + H+ (R01251, EC 1.5.1.2). Catalysed by pyrroline-5-carboxylate reductase: NIES3275_24050.

## Reaction sequence 2
1) L-Proline => (S)-1-Pyrroline-5-carboxylate. L-Proline + Quinone <=> (S)-1-Pyrroline-5-carboxylate + Hydroquinone (R01253, EC 1.5.5.2). Catalysed by RHH-type transcriptional regulator, proline utilization regulon repressor / proline dehydrogenase / delta 1-pyrroline-5-carboxylate dehydrogenase: NIES3275_69780.
2) (S)-1-Pyrroline-5-carboxylate <=> L-Glutamate 5-semialdehyde. L-Glutamate 5-semialdehyde <=> (S)-1-Pyrroline-5-carboxylate + H2O (R03314). Non-enzymatic.
3) L-Glutamate 5-semialdehyde => L-Glutamate. L-Glutamate 5-semialdehyde + NADP+ + H2O <=> L-Glutamate + NADPH + H+ (R13148, EC 1.2.1.88). Catalysed by RHH-type transcriptional regulator, proline utilization regulon repressor / proline dehydrogenase / delta 1-pyrroline-5-carboxylate dehydrogenase: NIES3275_69780.

## Reaction sequence 3
1) L-Ornithine <=> L-Glutamate 5-semialdehyde. L-Ornithine + 2-Oxoglutarate <=> L-Glutamate 5-semialdehyde + L-Glutamate (R00667, EC 2.6.1.13). Catalysed by ornithine--oxo-acid transaminase: NIES3275_57540.
2) L-Glutamate 5-semialdehyde <=> (S)-1-Pyrroline-5-carboxylate. L-Glutamate 5-semialdehyde <=> (S)-1-Pyrroline-5-carboxylate + H2O (R03314). Non-enzymatic.
3) (S)-1-Pyrroline-5-carboxylate <=> L-Proline. L-Proline + NAD+ <=> (S)-1-Pyrroline-5-carboxylate + NADH + H+ (R01248, EC 1.5.1.2). Catalysed by pyrroline-5-carboxylate reductase: NIES3275_24050. Alternatively: Reaction R01251 (NIES3275_24050), as in step 4 of reaction sequence 1.
4) L-Proline => (S)-1-Pyrroline-5-carboxylate. Reaction R01253 (NIES3275_69780), as in step 1 of reaction sequence 2.

## Reaction sequence 4 (genes listed for only part of it)
1) L-Arginine => Agmatine. L-Arginine <=> Agmatine + CO2 (R00566, EC 4.1.1.19). Catalysed by arginine decarboxylase: NIES3275_63890.
2) Agmatine => Putrescine. Agmatine + H2O <=> Putrescine + Urea (R01157, EC 3.5.3.11). Catalysed by agmatinase: NIES3275_62700.
3) New starting compound: S-Adenosyl-L-methionine => S-Adenosylmethioninamine. S-Adenosyl-L-methionine + H+ <=> S-Adenosylmethioninamine + CO2 (R00178, EC 4.1.1.50). Catalysed by S-adenosylmethionine decarboxylase: NIES3275_52250.
4) S-Adenosylmethioninamine + Putrescine => Spermidine. Reaction R01920.

## Further reactions
- N4-Acetylaminobutanal => 4-Acetamidobutanoate. N4-Acetylaminobutanal + NAD+ + H2O <=> 4-Acetamidobutanoate + NADH + H+ (R05050, EC 1.2.1.3). Catalysed by aldehyde dehydrogenase (NAD+): NIES3275_29570.
- L-Arginine => L-Ornithine. L-Arginine + 2 H2O <=> L-Ornithine + CO2 + 2 Ammonia (R13308, EC 3.5.3.27). Catalysed by arginine dihydrolase / ornithine cyclodeaminase: NIES3275_60480.
- 4-Guanidinobutanamide => 4-Guanidinobutanoate. 4-Guanidinobutanamide + H2O <=> 4-Guanidinobutanoate + Ammonia (R03180, EC 3.5.1.4). Catalysed by amidase: NIES3275_31280.
- 4-Aminobutyraldehyde => 4-Aminobutanoate. 4-Aminobutyraldehyde + NADP+ + H2O <=> 4-Aminobutanoate + NADPH + H+ (R01986, EC 1.2.1.3). Catalysed by aldehyde dehydrogenase (NAD+): NIES3275_29570.
- 4-Aminobutyraldehyde => 4-Aminobutanoate. 4-Aminobutyraldehyde + NAD+ + H2O <=> 4-Aminobutanoate + NADH + H+ (R02549, EC 1.2.1.3). Catalysed by aldehyde dehydrogenase (NAD+): NIES3275_29570.
- Creatinine <=> Creatine. Creatinine + H2O <=> Creatine (R01884, EC 3.5.2.10). Catalysed by creatinine amidohydrolase: NIES3275_07460, NIES3275_49190.
- Creatinine => N-Methylhydantoin. Creatinine + H2O <=> N-Methylhydantoin + Ammonia (R02922, EC 3.5.4.21). Catalysed by cytosine/creatinine deaminase: NIES3275_74840.
- N-Methylhydantoin <=> N-Carbamoylsarcosine. ATP + N-Methylhydantoin + 2 H2O <=> ADP + Orthophosphate + N-Carbamoylsarcosine (R03187, EC 3.5.2.14). Catalysed by N-methylhydantoinase B: NIES3275_62990.
- L-Glutamate 5-semialdehyde => L-Glutamate. L-Glutamate 5-semialdehyde + NAD+ + H2O <=> L-Glutamate + NADH + H+ (R00245, EC 1.2.1.88). Catalysed by RHH-type transcriptional regulator, proline utilization regulon repressor / proline dehydrogenase / delta 1-pyrroline-5-carboxylate dehydrogenase: NIES3275_69780.
- (S)-1-Pyrroline-5-carboxylate => L-Glutamate. (S)-1-Pyrroline-5-carboxylate + NAD+ + 2 H2O <=> L-Glutamate + NADH + H+ (R00707, EC 1.2.1.88). Catalysed by RHH-type transcriptional regulator, proline utilization regulon repressor / proline dehydrogenase / delta 1-pyrroline-5-carboxylate dehydrogenase: NIES3275_69780.
- L-1-Pyrroline-3-hydroxy-5-carboxylate => Hydroxyproline. Hydroxyproline + NAD+ <=> L-1-Pyrroline-3-hydroxy-5-carboxylate + NADH + H+ (R03291, EC 1.5.1.2). Catalysed by pyrroline-5-carboxylate reductase: NIES3275_24050.
- L-1-Pyrroline-3-hydroxy-5-carboxylate => Hydroxyproline. Hydroxyproline + NADP+ <=> L-1-Pyrroline-3-hydroxy-5-carboxylate + NADPH + H+ (R03293, EC 1.5.1.2). Catalysed by pyrroline-5-carboxylate reductase: NIES3275_24050.
- L-4-Hydroxyglutamate semialdehyde => L-erythro-4-Hydroxyglutamate. L-erythro-4-Hydroxyglutamate + NADH + H+ <=> L-4-Hydroxyglutamate semialdehyde + NAD+ + H2O (R05051, EC 1.2.1.88). Catalysed by RHH-type transcriptional regulator, proline utilization regulon repressor / proline dehydrogenase / delta 1-pyrroline-5-carboxylate dehydrogenase: NIES3275_69780.
- L-erythro-4-Hydroxyglutamate => (4R)-4-Hydroxy-2-oxoglutarate. L-erythro-4-Hydroxyglutamate + 2-Oxoglutarate <=> (4R)-4-Hydroxy-2-oxoglutarate + L-Glutamate (R05052, EC 2.6.1.1). Catalysed by aspartate aminotransferase: NIES3275_10760.
- L-1-Pyrroline-3-hydroxy-5-carboxylate => L-erythro-4-Hydroxyglutamate. L-1-Pyrroline-3-hydroxy-5-carboxylate + NAD+ + 2 H2O <=> L-erythro-4-Hydroxyglutamate + NADH + H+ (R04444, EC 1.2.1.88). Catalysed by RHH-type transcriptional regulator, proline utilization regulon repressor / proline dehydrogenase / delta 1-pyrroline-5-carboxylate dehydrogenase: NIES3275_69780.
- L-1-Pyrroline-3-hydroxy-5-carboxylate => L-erythro-4-Hydroxyglutamate. L-1-Pyrroline-3-hydroxy-5-carboxylate + NADP+ + 2 H2O <=> L-erythro-4-Hydroxyglutamate + NADPH + H+ (R04445, EC 1.2.1.88). Catalysed by RHH-type transcriptional regulator, proline utilization regulon repressor / proline dehydrogenase / delta 1-pyrroline-5-carboxylate dehydrogenase: NIES3275_69780.
- L-Ornithine <=> L-Proline. L-Ornithine <=> L-Proline + Ammonia (R00671, EC 4.3.1.12). Catalysed by arginine dihydrolase / ornithine cyclodeaminase: NIES3275_60480.
- Peptide => L-Proline. Peptide + H2O <=> L-Proline + Peptide (R00135, EC 3.4.11.5). Catalysed by proline iminopeptidase: NIES3275_54040.

This pathway is Arginine and proline metabolism - Microchaete diplosiphon.
KEGG pathway mdp00330
Class: Metabolism > Amino acid metabolism

## Modules complete in this genome
- Proline biosynthesis, glutamate => proline (M00015)
- Proline degradation, proline => glutamate (M00970)
